# Protein translocation > nucleus > nucleocytoplasmic transport > nuclear transport receptor activities > transport karyopherin (PLANTKAP)

Organism: Arabidopsis thaliana
Source: MapMan bin assignment (MapMan store resource 532)

Genes assigned to this bin (1):
- AT3G17340 (ARM repeat superfamily protein)

Identifier: 23.5.2.1.15
Parent bin: Protein translocation > nucleus > nucleocytoplasmic transport > nuclear transport receptor activities
